Ribosome 30S subunit in Aquisalimonas 2447

Genome GCF_012044895.1 (Gammaproteobacteria); 21 of 21 orthologous groups present.

- RpsA, Ribosomal protein S1 (COG0539): KU884_RS05030 (WP_167781590.1, 561 aa)
- RpsB, Ribosomal protein S2 (COG0052): KU884_RS10520 (WP_167782599.1, 260 aa)
- RpsC, Ribosomal protein S3 (COG0092): KU884_RS15120 (WP_167783407.1, 227 aa)
- RpsD, Ribosomal protein S4 or related protein (COG0522): KU884_RS15030 (WP_167783389.1, 206 aa)
- RpsE, Ribosomal protein S5 (COG0098): KU884_RS15065 (WP_167783396.1, 166 aa)
- RpsF, Ribosomal protein S6 (COG0360): KU884_RS12885 (WP_167783001.1, 153 aa)
- RpsG, Ribosomal protein S7 (COG0049): KU884_RS15170 (WP_167783417.1, 156 aa)
- RpsH, Ribosomal protein S8 (COG0096): KU884_RS15080 (WP_167783399.1, 131 aa)
- RpsI, Ribosomal protein S9 (COG0103): KU884_RS16530 (WP_167783644.1, 130 aa)
- RpsJ, Ribosomal protein S10 (COG0051): KU884_RS15155 (WP_167783414.1, 104 aa)
- RpsK, Ribosomal protein S11 (COG0100): KU884_RS15035 (WP_167783390.1, 129 aa)
- RpsL, Ribosomal protein S12 (COG0048): KU884_RS15175 (WP_167783418.1, 124 aa)
- RpsM, Ribosomal protein S13 (COG0099): KU884_RS15040 (WP_167783391.1, 120 aa)
- RpsN, Ribosomal protein S14 (COG0199): KU884_RS15085 (WP_167783400.1, 101 aa)
- RpsO, Ribosomal protein S15P/S13E (COG0184): KU884_RS04705 (WP_167781534.1, 89 aa)
- RpsP, Ribosomal protein S16 (COG0228): KU884_RS03610 (WP_167781340.1, 88 aa)
- RpsQ, Ribosomal protein S17 (COG0186): KU884_RS15105 (WP_167783404.1, 87 aa)
- RpsR, Ribosomal protein S18 (COG0238): KU884_RS12875 (WP_167782999.1, 74 aa)
- RpsS, Ribosomal protein S19 (COG0185): KU884_RS15130 (WP_167783409.1, 91 aa)
- RpsT, Ribosomal protein S20 (COG0268): KU884_RS14270 (WP_167783254.1, 87 aa)
- RpsU, Ribosomal protein S21 (COG0828): KU884_RS17910 (WP_167783891.1, 71 aa)
